Glycolysis / Gluconeogenesis - Chryseobacterium gallinarum
KEGG pathway cgn00010
Organism: Chryseobacterium gallinarum (Prokaryotes > Bacteria > Bacteroidota > Chryseobacterium)
Derived from the reference map by orthology, which does not show that the pathway is active here.
Class: Metabolism > Carbohydrate metabolism

[Glycolysis (Embden-Meyerhof pathway), glucose => pyruvate (module M00001, complete in this genome)]
Step 1: alpha-D-Glucose => alpha-D-Glucose 6-phosphate. ATP + alpha-D-Glucose <=> ADP + alpha-D-Glucose 6-phosphate (R01786, EC 2.7.1.2). Catalysed by glucokinase: OK18_07170.
Step 2: alpha-D-Glucose 6-phosphate <=> D-Fructose 6-phosphate (R13199, EC 5.3.1.9). Catalysed by glucose-6-phosphate isomerase: pgi (OK18_06640).
Step 3: D-Fructose 6-phosphate => D-Fructose 1,6-bisphosphate. ATP + D-Fructose 6-phosphate <=> ADP + D-Fructose 1,6-bisphosphate (R00756, EC 2.7.1.11). Catalysed by 6-phosphofructokinase 1: OK18_03830.
Step 4: D-Fructose 1,6-bisphosphate <=> Glycerone phosphate + D-Glyceraldehyde 3-phosphate (R01068, EC 4.1.2.13). Catalysed by fructose-bisphosphate aldolase, class II: OK18_08015.
Step 5: Glycerone phosphate <=> D-Glyceraldehyde 3-phosphate. D-Glyceraldehyde 3-phosphate <=> Glycerone phosphate (R01015, EC 5.3.1.1). Catalysed by triosephosphate isomerase (TIM): OK18_13910.
Step 6: D-Glyceraldehyde 3-phosphate <=> 3-Phospho-D-glyceroyl phosphate. D-Glyceraldehyde 3-phosphate + Orthophosphate + NAD+ <=> 3-Phospho-D-glyceroyl phosphate + NADH + H+ (R01061, EC 1.2.1.12). Catalysed by glyceraldehyde 3-phosphate dehydrogenase (phosphorylating): OK18_03835.
Step 7: 3-Phospho-D-glyceroyl phosphate <=> 3-Phospho-D-glycerate. ATP + 3-Phospho-D-glycerate <=> ADP + 3-Phospho-D-glyceroyl phosphate (R01512, EC 2.7.2.3). Catalysed by phosphoglycerate kinase: pgk (OK18_07645).
Step 8: 3-Phospho-D-glycerate <=> 2-Phospho-D-glycerate. 2-Phospho-D-glycerate <=> 3-Phospho-D-glycerate (R01518, EC 5.4.2.11, 5.4.2.12). Catalysed by 2,3-bisphosphoglycerate-dependent phosphoglycerate mutase: OK18_17200; 2,3-bisphosphoglycerate-independent phosphoglycerate mutase: OK18_16790.
Step 9: 2-Phospho-D-glycerate <=> Phosphoenolpyruvate. 2-Phospho-D-glycerate <=> Phosphoenolpyruvate + H2O (R00658, EC 4.2.1.11). Catalysed by enolase 1/2/3: eno (OK18_10250).
Step 10: Phosphoenolpyruvate => Pyruvate. ATP + Pyruvate <=> ADP + Phosphoenolpyruvate (R00200, EC 2.7.1.40). Catalysed by pyruvate kinase: OK18_05170.

[Gluconeogenesis, oxaloacetate => fructose-6P (module M00003, complete in this genome)]
Step 1: Oxaloacetate => Phosphoenolpyruvate. ATP + Oxaloacetate <=> ADP + Phosphoenolpyruvate + CO2 (R00341, EC 4.1.1.49). Catalysed by phosphoenolpyruvate carboxykinase (ATP): OK18_09675.
Step 2: Phosphoenolpyruvate <=> 2-Phospho-D-glycerate. Reaction R00658 (eno), as in step 9 of module M00001.
Step 3: 2-Phospho-D-glycerate <=> 3-Phospho-D-glycerate. Reaction R01518 (OK18_17200, OK18_16790), as in step 8 of module M00001.
Step 4: 3-Phospho-D-glycerate <=> 3-Phospho-D-glyceroyl phosphate. Reaction R01512 (pgk), as in step 7 of module M00001.
Step 5: 3-Phospho-D-glyceroyl phosphate <=> D-Glyceraldehyde 3-phosphate. Reaction R01061 (OK18_03835), as in step 6 of module M00001.
Step 6: D-Glyceraldehyde 3-phosphate <=> Glycerone phosphate. Reaction R01015 (OK18_13910), as in step 5 of module M00001.
Step 7: Glycerone phosphate + D-Glyceraldehyde 3-phosphate <=> D-Fructose 1,6-bisphosphate. Reaction R01068 (OK18_08015), as in step 4 of module M00001.
Step 8: D-Fructose 1,6-bisphosphate => D-Fructose 6-phosphate. D-Fructose 1,6-bisphosphate + H2O <=> D-Fructose 6-phosphate + Orthophosphate (R00762, EC 3.1.3.11). Catalysed by fructose-1,6-bisphosphatase I: OK18_01565.

[Pyruvate oxidation, pyruvate => acetyl-CoA (module M00307, complete in this genome)]
Step 1: Pyruvate + Thiamin diphosphate => 2-(alpha-Hydroxyethyl)thiamine diphosphate. Pyruvate + Thiamin diphosphate <=> 2-(alpha-Hydroxyethyl)thiamine diphosphate + CO2 (R00014, EC 1.2.4.1). Catalysed by pyruvate dehydrogenase E1 component subunit alpha: OK18_16940; pyruvate dehydrogenase E1 component subunit beta: OK18_03010.
Step 2: 2-(alpha-Hydroxyethyl)thiamine diphosphate + Enzyme N6-(lipoyl)lysine <=> [Dihydrolipoyllysine-residue acetyltransferase] S-acetyldihydrolipoyllysine + Thiamin diphosphate (R03270, EC 1.2.4.1). Catalysed by pyruvate dehydrogenase E1 component subunit alpha: OK18_16940; pyruvate dehydrogenase E1 component subunit beta: OK18_03010.
Step 3: [Dihydrolipoyllysine-residue acetyltransferase] S-acetyldihydrolipoyllysine <=> Acetyl-CoA + Enzyme N6-(dihydrolipoyl)lysine. Acetyl-CoA + Enzyme N6-(dihydrolipoyl)lysine <=> CoA + [Dihydrolipoyllysine-residue acetyltransferase] S-acetyldihydrolipoyllysine (R02569, EC 2.3.1.12). Catalysed by pyruvate dehydrogenase E2 component (dihydrolipoyllysine-residue acetyltransferase): OK18_16945.
  Alternative to steps 1-3: Pyruvate => Acetyl-CoA. Pyruvate + CoA + NAD+ <=> Acetyl-CoA + CO2 + NADH + H+ (R00209, EC 1.2.1.104). Catalysed by pyruvate dehydrogenase E1 component subunit alpha: OK18_16940; pyruvate dehydrogenase E1 component subunit beta: OK18_03010; dihydrolipoyl dehydrogenase: OK18_00075, OK18_19280; pyruvate dehydrogenase E2 component (dihydrolipoyllysine-residue acetyltransferase): OK18_16945.
Step 4: Enzyme N6-(dihydrolipoyl)lysine <=> Enzyme N6-(lipoyl)lysine. Enzyme N6-(dihydrolipoyl)lysine + NAD+ <=> Enzyme N6-(lipoyl)lysine + NADH + H+ (R07618, EC 1.8.1.4). Catalysed by dihydrolipoyl dehydrogenase: OK18_00075, OK18_19280.

[Further reactions]
  beta-D-Glucose => beta-D-Glucose 6-phosphate. ATP + beta-D-Glucose <=> ADP + beta-D-Glucose 6-phosphate (R01600, EC 2.7.1.2). Catalysed by glucokinase: OK18_07170.
  alpha-D-Glucose 6-phosphate <=> beta-D-Glucose 6-phosphate (R02739, EC 5.3.1.9). Catalysed by glucose-6-phosphate isomerase: pgi.
  alpha-D-Glucose 6-phosphate <=> beta-D-Fructose 6-phosphate (R02740, EC 5.3.1.9). Catalysed by glucose-6-phosphate isomerase: pgi.
  D-Glyceraldehyde 3-phosphate => 3-Phospho-D-glycerate. D-Glyceraldehyde 3-phosphate + NADP+ + H2O <=> 3-Phospho-D-glycerate + NADPH + H+ (R01058, EC 1.2.1.9). Catalysed by glyceraldehyde-3-phosphate dehydrogenase (NADP+): OK18_20120.
  Acetate => Acetyl-CoA. ATP + Acetate + CoA <=> AMP + Diphosphate + Acetyl-CoA (R00235, EC 6.2.1.1). Catalysed by acetyl-CoA synthetase: OK18_15645.
  Acetaldehyde <=> Acetate. Acetaldehyde + NAD+ + H2O <=> Acetate + NADH + H+ (R00710, EC 1.2.1.3). Catalysed by aldehyde dehydrogenase (NAD+): OK18_17400, OK18_18765, OK18_20455.
  Ethanol <=> Acetaldehyde. Ethanol + NADP+ <=> Acetaldehyde + NADPH + H+ (R00746, EC 1.1.1.2). Catalysed by alcohol dehydrogenase (NADP+): OK18_04830.
  D-Glucose 1-phosphate <=> alpha-D-Glucose 6-phosphate (R00959, EC 5.4.2.2). Catalysed by phosphoglucomutase: OK18_18345.

[Modules complete in this genome]
  Glycolysis, core module involving three-carbon compounds (M00002)
  Gluconeogenesis, oxaloacetate => fructose-6P (M00003)
  Glycolysis (Embden-Meyerhof pathway), glucose => pyruvate (M00001)
  Pyruvate oxidation, pyruvate => acetyl-CoA (M00307)
